Pathway: Propanoate metabolism - Halovivax ruber
KEGG pathway hru00640
Organism: Halovivax ruber (Prokaryotes > Archaea > Methanobacteriota > Halovivax)
Derived from the reference map by orthology, which does not show that the pathway is active here.
Class: Metabolism > Carbohydrate metabolism

Propanoyl-CoA metabolism, propanoyl-CoA => succinyl-CoA (module M00741, complete in this genome):
1. Propanoyl-CoA => (S)-Methylmalonyl-CoA. ATP + Propanoyl-CoA + HCO3- <=> ADP + Orthophosphate + (S)-Methylmalonyl-CoA (R01859, EC 6.4.1.3). Catalysed by acetyl-CoA/propionyl-CoA/long-chain acyl-CoA carboxylase, biotin carboxylase, biotin carboxyl carrier protein: Halru_1858; acetyl-CoA/propionyl-CoA carboxylase carboxyl transferase subunit: Halru_1860; acetyl-CoA/propionyl-CoA carboxylase, PccX subunit: Halru_1859.
2. (S)-Methylmalonyl-CoA <=> (R)-Methylmalonyl-CoA. (R)-Methylmalonyl-CoA <=> (S)-Methylmalonyl-CoA (R02765, EC 5.1.99.1). Catalysed by methylmalonyl-CoA/ethylmalonyl-CoA epimerase: Halru_1810, Halru_2428.
3. (R)-Methylmalonyl-CoA <=> Succinyl-CoA (R00833, EC 5.4.99.2). Catalysed by methylmalonyl-CoA mutase, N-terminal domain: Halru_1811, Halru_0789; methylmalonyl-CoA mutase, C-terminal domain: Halru_1097.

Further reactions:
* 2-Methylcitrate => (Z)-But-2-ene-1,2,3-tricarboxylate. 2-Methylcitrate <=> (Z)-But-2-ene-1,2,3-tricarboxylate + H2O (R04424, EC 4.2.1.79). Catalysed by 2-methylcitrate dehydratase: Halru_3040.
* Propanoyl-CoA <=> Propionyladenylate. Propionyladenylate + CoA <=> AMP + Propanoyl-CoA (R00926, EC 6.2.1.1). Catalysed by acetyl-CoA synthetase: Halru_1814, Halru_0786, Halru_0840.
* Propionyladenylate <=> Propanoate. ATP + Propanoate <=> Diphosphate + Propionyladenylate (R01354, EC 6.2.1.1). Catalysed by acetyl-CoA synthetase: Halru_1814, Halru_0786, Halru_0840.
* Propanoate <=> Propanoyl-CoA. ATP + Propanoate + CoA <=> ADP + Orthophosphate + Propanoyl-CoA (R00920, EC 6.2.1.13). Catalysed by acetate---CoA ligase (ADP-forming): Halru_1326.
* Propanoyl-CoA => 2-Oxobutanoate. 2 Oxidized ferredoxin + 2-Oxobutanoate + CoA <=> 2 Reduced ferredoxin + Propanoyl-CoA + CO2 + 2 H+ (R01199, EC 1.2.7.1). Catalysed by pyruvate ferredoxin oxidoreductase alpha subunit: Halru_1040; pyruvate ferredoxin oxidoreductase beta subunit: Halru_1041.
* Enzyme N6-(dihydrolipoyl)lysine => Enzyme N6-(lipoyl)lysine. Enzyme N6-(dihydrolipoyl)lysine + NAD+ <=> Enzyme N6-(lipoyl)lysine + NADH + H+ (R07618, EC 1.8.1.4). Catalysed by dihydrolipoyl dehydrogenase: Halru_0171.
* beta-Alanine <=> 3-Oxopropanoate. beta-Alanine + 2-Oxoglutarate <=> 3-Oxopropanoate + L-Glutamate (R00908, EC 2.6.1.19). Catalysed by 4-aminobutyrate aminotransferase: Halru_1791.
* Acetyl-CoA => Malonyl-CoA. ATP + Acetyl-CoA + HCO3- <=> ADP + Orthophosphate + Malonyl-CoA (R00742, EC 6.4.1.2). Catalysed by acetyl-CoA/propionyl-CoA/long-chain acyl-CoA carboxylase, biotin carboxylase, biotin carboxyl carrier protein: Halru_1858; acetyl-CoA/propionyl-CoA carboxylase carboxyl transferase subunit: Halru_1860; acetyl-CoA/propionyl-CoA carboxylase, PccX subunit: Halru_1859.
* Succinate <=> Succinyl-CoA. ATP + Succinate + CoA <=> ADP + Orthophosphate + Succinyl-CoA (R00405, EC 6.2.1.5). Catalysed by succinyl-CoA synthetase alpha subunit: Halru_1435; succinyl-CoA synthetase beta subunit: Halru_1436.

Compounds on the reference map, across all species:
Acetyl-CoA; Succinate; Thiamin diphosphate; Malonyl-CoA; Succinyl-CoA; beta-Alanine; Propanoyl-CoA; 2-Oxobutanoate; Glycerone phosphate; Propanoate; (S)-Lactate; 3-Oxopropanoate; (S)-Lactaldehyde; Propanal; Acrylic acid; Methylglyoxal; Propane-1,2-diol; (S)-Methylmalonyl-CoA; Propynoate; Lactoyl-CoA; Propenoyl-CoA; 3-Hydroxypropanoate; (R)-Methylmalonyl-CoA; Methylmalonate; 2-Methylcitrate; beta-Alanyl-CoA; Propanoyl phosphate; (Z)-But-2-ene-1,2,3-tricarboxylate; (2S,3R)-3-Hydroxybutane-1,2,3-tricarboxylate; Hydroxyacetone; 3-Hydroxypropionyl-CoA; Propane-1-ol; Propionyladenylate; 2-Hydroxybutanoic acid; 3-Oxopropionyl-CoA; (S)-Methylmalonate semialdehyde; Enzyme N6-(lipoyl)lysine; Enzyme N6-(dihydrolipoyl)lysine; 2-(alpha-Hydroxypropyl)thiamine diphosphate; Enzyme N6-(S-propyldihydrolipoyl)lysine; 2-Methyl-trans-aconitate

Modules complete in this genome:
* Propanoyl-CoA metabolism, propanoyl-CoA => succinyl-CoA (M00741)

Related pathways:
* Glycolysis / Gluconeogenesis; Citrate cycle (TCA cycle); Glycine, serine and threonine metabolism; Cysteine and methionine metabolism; Valine, leucine and isoleucine degradation; beta-Alanine metabolism; Pyruvate metabolism; C5-Branched dibasic acid metabolism; Pantothenate and CoA biosynthesis
